Organism: Dorea formicigenerans. Proteins placed by automatic annotation (unreviewed entries).

Sub-pathway: alpha-ribazole from 5,6-dimethylbenzimidazole
Step 1 of 2: nicotinate-nucleotide--dimethylbenzimidazole phosphoribosyltransferase (EC 2.4.2.21). Genes: cobT (DXB12_04660, A0A3E5GUG4)
  5,6-dimethylbenzimidazole + nicotinate beta-D-ribonucleotide = alpha-ribazole 5'-phosphate + nicotinate + H(+) [RHEA:11196]

Pathway: alpha-ribazole biosynthesis (nucleoside biosynthesis) in Dorea formicigenerans.
